TRNA-queuosine biosynthesis in Mycolicibacterium peregrinum

Class: tRNA modification. Proteins placed by automatic annotation (unreviewed entries).

Member: tRNA-guanosine(34) preQ1 transglycosylase (EC 2.4.2.29). Genes: tgt (EJD98_14390, A0A1X2B868)
  7-aminomethyl-7-carbaguanine + guanosine(34) in tRNA = 7-aminomethyl-7-carbaguanosine(34) in tRNA + guanine [RHEA:24104]
